Organism: Rattus norvegicus (translated from human by orthology)

Regulation collected from pathway and interaction resources:
1. Binding partners, no direction known: Acin1 [HPRD, SPIKE; PMID 16169070]; Dnali1 [HPRD, SPIKE; PMID 16169070]; Hirip3 [HPRD, SPIKE; PMID 16169070]; Lamtor1 [HPRD, SPIKE; PMID 16169070]; Mocs2 [HPRD, SPIKE; PMID 16169070]; Noa1 [HPRD, SPIKE; PMID 16169070]; Slc35e1 [HPRD, SPIKE; PMID 16169070]; Spp1 [HPRD, SPIKE; PMID 16169070, 16713569]; Tbpl1 [HPRD, SPIKE; PMID 16169070]; Toe1 [HPRD, SPIKE; PMID 16169070]; Trim27 [HINT, IntAct; PMID 26871637, 21516116, 25416956]

Target: Abcf3
Identifier: Q66H39
Protein name: ATP-binding cassette sub-family F member 3